MapMan bin: Protein homeostasis > autophagy > phagophore expansion > ATG8-phosphatidylethanolamine conjugation system > ATG8-conjugation E2 protein (ATG3)
Species: Vaccinium macrocarpon
Database: MapMan bin assignment (PLAZA 5.0)
Identifier: 19.3.3.4.3
Parent bin: Protein homeostasis > autophagy > phagophore expansion > ATG8-phosphatidylethanolamine conjugation system

Genes assigned to this bin (1):
- vmacro09915
